# Protein modification > phosphorylation > TKL protein kinase superfamily > protein kinase (LysM)

Organism: Trifolium pratense
Source: MapMan bin assignment (PLAZA 5.0)

Genes assigned to this bin (14):
TPR.G11617, TPR.G13133, TPR.G14463, TPR.G19309, TPR.G1969, TPR.G22481, TPR.G26942, TPR.G31829, TPR.G34476, TPR.G34482, TPR.G34500, TPR.G38356, TPR.G38785, TPR.G6143

Identifier: 18.4.1.21
Parent bin: Protein modification > phosphorylation > TKL protein kinase superfamily
